L-cysteine biosynthesis in Ascoidea rubescens DSM 1968

Class: Amino-acid biosynthesis. Proteins placed by automatic annotation (unreviewed entries).

Sub-pathway: L-cysteine from L-homocysteine and L-serine
Step 1 of 2: cystathionine beta-synthase (EC 4.2.1.22). Genes: ASCRUDRAFT_76542 (A0A1D2VEH5)
  L-homocysteine + L-serine = L,L-cystathionine + H2O [RHEA:10112]
